# Solute transport > channels > mechanosensitive cation channel (MCA)

Organism: Secale cereale
Source: MapMan bin assignment (PLAZA 5.0)

Genes assigned to this bin (1):
- GWHGASIY037883

Identifier: 24.3.6
Parent bin: Solute transport > channels
